Translation factors in Natrialba magadii ATCC 43099

Genome GCF_000025625.1 (Euryarchaeota); 13 of 21 orthologous groups present.

- SUI1, Translation initiation factor 1 (eIF-1/SUI1) (COG0023): NMAG_RS09910 (WP_004267383.1, 98 aa)
- Efp, Translation elongation factor P (EF-P)/translation initiation factor 5A (eIF-5A) (COG0231): NMAG_RS05780 (WP_004217095.1, 124 aa)
- InfA, Translation initiation factor IF-1 (COG0361): NMAG_RS08985 (WP_004267570.1, 96 aa)
- FusA, Translation elongation factor EF-G, a GTPase (COG0480): NMAG_RS10380 (WP_004267291.1, 728 aa)
- InfB, Translation initiation factor IF-2, a GTPase (COG0532): NMAG_RS13060 (WP_004215026.1, 607 aa)
- SUI2, Translation initiation factor 2, alpha subunit (eIF-2alpha) (COG1093): NMAG_RS12020 (WP_004215333.1, 266 aa)
- GCD2, Translation initiation factor 2B subunit, eIF-2B alpha/beta/delta family (COG1184): NMAG_RS07560 (WP_004217435.1, 467 aa), NMAG_RS14320 (WP_004214804.1, 351 aa), NMAG_RS16195 (WP_004215869.1, 283 aa)
- eRF1, Peptide chain release factor 1 (eRF1) (COG1503): NMAG_RS03815 (WP_004216574.1, 362 aa), NMAG_RS06800 (WP_004268138.1, 419 aa), NMAG_RS10995 (WP_004215589.1, 363 aa)
- GCD7, Translation initiation factor 2, beta subunit (eIF-2beta)/eIF-5 N-terminal domain (COG1601): NMAG_RS04715 (WP_004216797.1, 203 aa)
- TIF6, Translation initiation factor 6 (eIF-6) (COG1976): NMAG_RS08730 (WP_004267623.1, 221 aa)
- EFB1, Translation elongation factor EF-1beta (COG2092): NMAG_RS05290 (WP_004216963.1, 88 aa)
- TEF1, Translation elongation factor EF-1alpha (GTPase) (COG5256): NMAG_RS12085 (WP_004215312.1, 420 aa), NMAG_RS15765 (WP_004215971.1, 423 aa)
- GCD11, Translation initiation factor 2, gamma subunit (eIF-2gamma, GTPase) (COG5257): NMAG_RS07120 (WP_004217294.1, 409 aa)
Not found in this genome: TufA (COG0050), Pth (COG0193), PrfA (COG0216), Tsf (COG0264), InfC (COG0290), PrfB (COG1186), SelB (COG3276), PrfC (COG4108)
